(R)-pantothenate biosynthesis in Fervidobacterium nodosum Rt17-B1

Class: Cofactor biosynthesis. Proteins placed by automatic annotation (unreviewed entries).

Sub-pathway: (R)-pantoate from 3-methyl-2-oxobutanoate
Step 1 of 2: 3-methyl-2-oxobutanoate hydroxymethyltransferase (EC 2.1.2.11). Genes: panB (Fnod_1213, A7HMC7)
  (6R)-5,10-methylene-5,6,7,8-tetrahydrofolate + 3-methyl-2-oxobutanoate + H2O = 2-dehydropantoate + (6S)-5,6,7,8-tetrahydrofolate [RHEA:11824]
